L-serine biosynthesis in Dyella solisilvae

Class: Amino-acid biosynthesis. Proteins placed by automatic annotation (unreviewed entries).

Sub-pathway: L-serine from 3-phospho-D-glycerate
Step 1 of 3: phosphoglycerate dehydrogenase (EC 1.1.1.95); 2-oxoglutarate reductase (EC 1.1.1.399). Genes: DVT68_04730 (A0A370KBV3)
  (2R)-3-phosphoglycerate + NAD(+) = 3-phosphooxypyruvate + NADH + H(+) [RHEA:12641]
  (R)-2-hydroxyglutarate + NAD(+) = 2-oxoglutarate + NADH + H(+) [RHEA:49612]
Step 2 of 3: phosphoserine transaminase (EC 2.6.1.52). Genes: serC (DVT68_16815, A0A370K431)
  O-phospho-L-serine + 2-oxoglutarate = 3-phosphooxypyruvate + L-glutamate [RHEA:14329]
  4-(phosphooxy)-L-threonine + 2-oxoglutarate = (R)-3-hydroxy-2-oxo-4-phosphooxybutanoate + L-glutamate [RHEA:16573]
